# Base excision repair - Anoxybacillus sp. PDR2
KEGG pathway and03410
Organism: Anoxybacillus sp. PDR2 (Prokaryotes > Bacteria > Bacilli > Anoxybacillus)
Projected from a reference pathway through KEGG orthologs, so not all of it need apply to this organism.
Class: Genetic Information Processing > Replication and repair

[Genes]
* nth (GRQ40_11615): endonuclease III [K10773; EC 3.2.2.-, 4.2.99.18]
* GRQ40_17920: uracil-DNA glycosylase [K03648; EC 3.2.2.27]
* mutY (GRQ40_02935): A/G-specific adenine glycosylase [K03575; EC 3.2.2.31]
* mutM (GRQ40_14475): DNA-formamidopyrimidine glycosylase [K10563; EC 3.2.2.23, 4.2.99.18]
* GRQ40_02650: DNA-3-methyladenine glycosylase 2 family protein [K01247; EC 3.2.2.21]
* GRQ40_13145: deoxyribonuclease IV [K01151; EC 3.1.21.2]
* polA (GRQ40_14480): DNA polymerase I [K02335; EC 2.7.7.7]
* recJ (GRQ40_13655): single-stranded-DNA-specific exonuclease RecJ [K07462; EC 3.1.-.-]
* ligA (GRQ40_01965): NAD-dependent DNA ligase LigA [K01972; EC 6.5.1.2]
